One subsystem of 236753.3 (emmamglass/ProbioticsAndWomensHealth), a genome-scale metabolic model of Fastidiosipila sanguinis: 8 reactions and 6 genes.
The model file names no subsystems; reactions are grouped by the subsystem or pathway that their identifiers have in BiGG, VMH, KEGG or MetaCyc, so a group may be only a fragment of its pathway.
Identifiers like fsa:C5Q98_05755 are KEGG genes, often of other species, which seem to stand in for this genome's matching genes.

reaction | equation | compartment | EC | gene rule | PMID
GLUN | H2O + L-Glutamine => NH3 + L-Glutamate | cytosol | 3.5.1.2, 3.5.1.38, 6.3.5.4 | fsa:C5Q98_05755 or haxi:HAALTHF_04080n | -
(S)-1-Pyrroline-5-Carboxylate:Nad+ Oxidoreductase | 1-Pyrroline-5-carboxylate + 2 H2O + NAD <=> NADH + L-Glutamate + H+ | cytosol | 1.5.1.12 | - | -
L-Alanine:NAD+ oxidoreductase (deaminating) | H2O + NAD + L-Alanine <=> NADH + NH3 + Pyruvate + H+ | cytosol | 1.4.1.1 | fsa:C5Q98_04595 | -
L-Aspartate:ammonia ligase (AMP-forming) | L-Aspartate + ATP + NH3 => L-Asparagine + PPi + AMP + 2 H+ | cytosol | 6.3.1.1, 6.3.5.4 | fsa:C5Q98_00635 | -
ASNN | H2O + L-Asparagine => NH3 + L-Aspartate | cytosol | 3.5.1.1, 3.5.1.38 | fsa:C5Q98_01865 | -
L-Aspartate ammonia-lyase | L-Aspartate <=> NH3 + Fumarate | cytosol | 3.5.1.38, 4.3.1.1 | - | -
2-(Nomega-L-arginino)succinate arginine-lyase (fumarate-forming) | L-Argininosuccinate <=> L-Arginine + Fumarate | cytosol | 4.3.2.1 | dav:DESACE_00540 | -
L-Citrulline:L-aspartate ligase (AMP-forming) | Citrulline + ATP + L-Aspartate => PPi + AMP + 2 H+ + L-Argininosuccinate | cytosol | 6.3.4.5 | - | -

Subsystem: Alanine, aspartate and glutamate metabolism